Organism: Natrialba swarupiae. Proteins placed by automatic annotation (unreviewed entries).

Sub-pathway: UMP from uracil
Step 1 of 1: uracil phosphoribosyltransferase (EC 2.4.2.9). Genes: upp (FYC77_01190, A0A5D5AVD9)
  UMP + diphosphate = 5-phospho-alpha-D-ribose 1-diphosphate + uracil [RHEA:13017]

Sub-pathway: UMP from uridine
Step 1 of 1: uridine/cytidine kinase (EC 2.7.1.48). Genes: FYC77_17410 (A0A5D5AFW5)
  cytidine + ATP = CMP + ADP + H(+) [RHEA:24674]
  uridine + ATP = UMP + ADP + H(+) [RHEA:16825]

Pathway: UMP biosynthesis via salvage pathway (pyrimidine metabolism) in Natrialba swarupiae.
